A KEGG organism pathway
Organism: Sorangium sp. So ce836 (Prokaryotes > Bacteria > Myxococcota > Sorangium)
Genes are placed on KEGG's reference pathway by orthology. The organism may not use every step.
Only part of this genome's gene assignments is listed here.

[Reaction sequence 1 (genes listed for only part of it)]
1. Chorismate <=> Isochorismate. Reaction R01717.
2. Isochorismate => 2-Succinyl-5-enolpyruvyl-6-hydroxy-3-cyclohexene-1-carboxylate. Isochorismate + 2-Oxoglutarate <=> 2-Succinyl-5-enolpyruvyl-6-hydroxy-3-cyclohexene-1-carboxylate + CO2 (R08165, EC 2.2.1.9). Catalysed by 2-succinyl-5-enolpyruvyl-6-hydroxy-3-cyclohexene-1-carboxylate synthase: menD (NQZ70_03818).
3. 2-Succinyl-5-enolpyruvyl-6-hydroxy-3-cyclohexene-1-carboxylate => (1R,6R)-6-Hydroxy-2-succinylcyclohexa-2,4-diene-1-carboxylate. Reaction R08166.
4. (1R,6R)-6-Hydroxy-2-succinylcyclohexa-2,4-diene-1-carboxylate => 2-Succinylbenzoate. 2-Succinylbenzoate + H2O <=> (1R,6R)-6-Hydroxy-2-succinylcyclohexa-2,4-diene-1-carboxylate (R04031, EC 4.2.1.113). Catalysed by o-succinylbenzoate synthase: tfdD (NQZ70_03821).
5. 2-Succinylbenzoate => 2-Succinylbenzoyl-CoA. ATP + 2-Succinylbenzoate + CoA <=> AMP + Diphosphate + 2-Succinylbenzoyl-CoA (R04030, EC 6.2.1.26). Catalysed by o-succinylbenzoate---CoA ligase: menE (NQZ70_03822).
6. 2-Succinylbenzoyl-CoA <=> 1,4-Dihydroxy-2-naphthoyl-CoA. 2-Succinylbenzoyl-CoA <=> 1,4-Dihydroxy-2-naphthoyl-CoA + H2O (R07263, EC 4.1.3.36). Catalysed by naphthoate synthase: menB (NQZ70_06823).
7. 1,4-Dihydroxy-2-naphthoyl-CoA => 1,4-Dihydroxy-2-naphthoate. 1,4-Dihydroxy-2-naphthoyl-CoA + H2O <=> 1,4-Dihydroxy-2-naphthoate + CoA (R07262, EC 3.1.2.28). Catalysed by 1,4-dihydroxy-2-naphthoyl-CoA hydrolase: entH (NQZ70_07144).
8. 1,4-Dihydroxy-2-naphthoate + all-trans-Polyprenyl diphosphate => Demethylmenaquinol. all-trans-Polyprenyl diphosphate + 1,4-Dihydroxy-2-naphthoate <=> Demethylmenaquinol + Diphosphate + CO2 (R10757, EC 2.5.1.74). Catalysed by 1,4-dihydroxy-2-naphthoate polyprenyltransferase: menA_1 (NQZ70_00101), menA_3 (NQZ70_03820).
9. Demethylmenaquinol => Menaquinol. Reaction R09736.

[Further reactions]
Phylloquinone => Phylloquinol. Phylloquinone + NADH + H+ <=> Phylloquinol + NAD+ (R03816, EC 1.6.5.2). Catalysed by NAD(P)H dehydrogenase (quinone): qorB (NQZ70_04095).
Menaquinone => Menaquinol. Menaquinone + H+ + NADH <=> Menaquinol + NAD+ (R02964, EC 1.6.5.2). Catalysed by NAD(P)H dehydrogenase (quinone): qorB.

Name of this pathway: Ubiquinone and other terpenoid-quinone biosynthesis - Sorangium sp. So ce836
KEGG pathway sorg00130
Class: Metabolism > Metabolism of cofactors and vitamins
